Lysine biosynthesis in Alicycliphilus denitrificans K601

Genome GCF_000204645.1 (Betaproteobacteria); 11 of 12 orthologous groups present.

- MetL1, Aspartate kinase (COG0527; EC 2.7.2.4): ALIDE2_RS11525 (WP_013518959.1, 423 aa)
- Asd, Aspartate-semialdehyde dehydrogenase (COG0136; EC 1.2.1.11): ALIDE2_RS06505 (WP_013519947.1, 370 aa)
- DapA, 4-hydroxy-tetrahydrodipicolinate synthase (COG0329; EC 4.3.3.7): ALIDE2_RS04910 (WP_013721530.1, 312 aa), ALIDE2_RS05900 (WP_013520068.1, 300 aa), ALIDE2_RS13055 (WP_013519267.1, 302 aa), ALIDE2_RS14335 (WP_013722399.1, 303 aa), ALIDE2_RS14405 (WP_013722409.1, 304 aa), ALIDE2_RS18755 (WP_013722901.1, 298 aa)
- DapB, 4-hydroxy-tetrahydrodipicolinate reductase (COG0289; EC 1.17.1.8): ALIDE2_RS22185 (WP_013520865.1, 273 aa)
- DapD, Tetrahydrodipicolinate N-succinyltransferase (COG2171; EC 2.3.1.117): ALIDE2_RS12290 (WP_013519100.1, 274 aa)
- AbgB, N-acetyldiaminopimelate deacetylase (COG1473; EC 3.5.1.47): ALIDE2_RS00820 (WP_013721190.1, 399 aa), ALIDE2_RS00845 (WP_013721193.1, 393 aa), ALIDE2_RS02440 (WP_013721302.1, 401 aa), ALIDE2_RS03815 (WP_013721450.1, 406 aa), ALIDE2_RS10365 (WP_013518721.1, 395 aa), ALIDE2_RS11795 (WP_041700855.1, 82 aa), ALIDE2_RS19505 (WP_013722964.1, 395 aa)
- DapF, Diaminopimelate epimerase (COG0253; EC 5.1.1.7): ALIDE2_RS20260 (WP_013723008.1, 292 aa)
- LysA, Diaminopimelate decarboxylase (COG0019; EC 4.1.1.20): ALIDE2_RS03580 (WP_013721428.1, 401 aa), ALIDE2_RS03945 (WP_013517729.1, 429 aa)
- ARO8, 2-aminoadipate aminotransferase (COG1167; EC 2.6.1.39): ALIDE2_RS05135 (WP_013520208.1, 490 aa), ALIDE2_RS06040 (WP_013520039.1, 397 aa), ALIDE2_RS11635 (WP_013518978.1, 475 aa), ALIDE2_RS20600 (WP_013520591.1, 462 aa), ALIDE2_RS21020 (WP_013723076.1, 479 aa), ALIDE2_RS21035 (WP_013520672.1, 393 aa)
- LysX, LysW-2-aminoadipate ligase (COG0189; EC 6.3.2.43): ALIDE2_RS13400 (WP_013722270.1, 327 aa), ALIDE2_RS22075 (WP_174764531.1, 318 aa), ALIDE2_RS22115 (WP_013723201.1, 353 aa)
- Saccharopine reductase, EC 1.5.1.10 (COG1748): ALIDE2_RS12330 (WP_013519108.1, 374 aa)
Not found in this genome: Lys2b (COG3320)
